One subsystem of EMBL GEMs Gelidibacter mesophilus DSM 14095, a genome-scale metabolic model of Gelidibacter mesophilus DSM 14095: 111 reactions and 96 genes.
The model file names no subsystems; reactions are grouped by the subsystem or pathway that their identifiers have in BiGG, VMH, KEGG or MetaCyc, so a group may be only a fragment of its pathway.

- Chorismate + L-Glutamine => 4-amino-4-deoxychorismate + L-Glutamate in the cytosol. 4-amino-4-deoxychorismate synthase (EC 2.6.1.85), encoded by WP_027126655.1 and WP_051209830.1.
- 4-amino-4-deoxychorismate => 4-Aminobenzoate + H+ + Pyruvate in the cytosol. 4-aminobenzoate synthase (EC 4.1.3.38), encoded by WP_027126673.1.
- 4-Aminobenzoate + 6-hydroxymethyl-dihydropterin pyrophosphate => Dihydropteroate + Diphosphate in the cytosol. Dihydropteroate synthase (EC 2.5.1.15), encoded by WP_027125248.1.
- ATP + Dihydropteroate + L-Glutamate => ADP + 7,8-Dihydrofolate + H+ + Phosphate in the cytosol. Dihydrofolate synthase (EC 6.3.2.17), encoded by WP_027127032.1.
- 7,8-Dihydrofolate + H+ + NADPH <=> NADP+ + 5,6,7,8-Tetrahydrofolate in the cytosol. Dihydrofolate reductase (EC 1.5.1.3), encoded by WP_027125748.1.
- Glyceraldehyde 3-phosphate + H+ + Pyruvate => CO2 + 1-deoxy-D-xylulose 5-phosphate in the cytosol. 1-deoxy-D-xylulose 5-phosphate synthase (EC 2.2.1.7), encoded by WP_035480194.1.
- 1-deoxy-D-xylulose 5-phosphate + NAD+ + O-Phospho-4-hydroxy-L-threonine => CO2 + H+ + 2 H2O + NADH + Pyridoxine 5'-phosphate + Phosphate in the cytosol. Pyridoxine 5'-phosphate synthase, encoded by WP_027127663.1 or (WP_027125722.1 and WP_027127663.1).
- O2 + Pyridoxine 5'-phosphate => Hydrogen peroxide + Pyridoxal 5'-phosphate in the cytosol. Pyridoxine 5'-phosphate oxidase (EC 1.4.3.5), encoded by WP_027125155.1.
- D-Alanine + Pyridoxal 5'-phosphate => Pyridoxamine 5'-phosphate + Pyruvate in the cytosol. D-alanine transaminase, encoded by WP_027126611.1.
- H2O + Pyridoxamine 5'-phosphate => Phosphate + Pyridoxamine in the cytosol. Hypothetical enyme (EC 3.1.3.74), no gene assigned.
- H2O + O2 + Pyridoxamine 5'-phosphate => Hydrogen peroxide + Ammonium + Pyridoxal 5'-phosphate in the cytosol. Pyridoxamine 5'-phosphate oxidase (EC 1.4.3.5), encoded by WP_027125155.1.
- L-Alanine + Pyridoxal 5'-phosphate => Pyridoxamine 5'-phosphate + Pyruvate in the cytosol. Alanine transaminase, encoded by WP_027126611.1.
- ATP + L-Cysteine + L-Glutamate => ADP + Gamma-L-Glutamyl-L-cysteine + H+ + Phosphate in the cytosol. Gamma-glutamylcysteine synthetase (EC 6.3.2.2), no gene assigned.
- ATP + Gamma-L-Glutamyl-L-cysteine + Glycine => ADP + Reduced glutathione + H+ + Phosphate in the cytosol. Glutathione synthetase (EC 6.3.2.3), encoded by WP_027126365.1.
- Oxidized glutathione + H+ + NADPH <=> 2 Reduced glutathione + NADP+ in the cytosol. Glutathione oxidoreductase (EC 1.8.1.7), encoded by WP_027127638.1.
- ATP + L-Glutamate + TRNA (Glu) => AMP + L-Glutamyl-tRNA(Glu) + Diphosphate in the cytosol. Glutamyl-tRNA synthetase (EC 6.1.1.24), encoded by WP_027126261.1.
- L-Glutamyl-tRNA(Glu) + H+ + NADPH => L-Glutamate 1-semialdehyde + NADP+ + TRNA (Glu) in the cytosol. Glutamyl-tRNA reductase (EC 1.2.1.70), encoded by WP_027126117.1.
- L-Glutamate 1-semialdehyde <=> 5-Amino-4-oxopentanoate in the cytosol. Glutamate-1-semialdehyde aminotransferase (EC 5.4.3.8), encoded by WP_027125838.1.
- 2 5-Amino-4-oxopentanoate => H+ + 2 H2O + Porphobilinogen in the cytosol. Porphobilinogen synthase (EC 4.2.1.24), encoded by WP_027126109.1.
- H2O + 4 Porphobilinogen => Hydroxymethylbilane + 4 Ammonium in the cytosol. Hydroxymethylbilane synthase (EC 4.3.1.8), encoded by WP_027126116.1.
- Hydroxymethylbilane => H2O + Uroporphyrinogen III in the cytosol. Uroporphyrinogen-III synthase (EC 4.2.1.75), no gene assigned.
- 2 S-Adenosyl-L-methionine + Uroporphyrinogen III => 2 S-Adenosyl-L-homocysteine + Dihydrosirohydrochlorin + H+ in the cytosol. Uroporphyrinogen methyltransferase (EC 2.1.1.107), encoded by WP_027125780.1.
- Dihydrosirohydrochlorin + NAD+ => H+ + NADH + Sirohydrochlorin in the cytosol. Sirohydrochlorin dehydrogenase (NAD) (EC 1.3.1.76), encoded by WP_027125780.1.
- Fe2+ + Sirohydrochlorin => 3 H+ + Siroheme in the cytosol. Sirohydrochlorin ferrochelatase (EC 4.99.1.4), encoded by WP_027125780.1.
- 4 H+ + Uroporphyrinogen III => 4 CO2 + Coproporphyrinogen III in the cytosol. Uroporphyrinogen decarboxylase (uroporphyrinogen III) (EC 4.1.1.37), encoded by WP_027126115.1.
- Coproporphyrinogen III + 2 H+ + O2 => 2 CO2 + 2 H2O + Protoporphyrinogen IX in the cytosol. Coproporphyrinogen oxidase (O2 required) (EC 1.3.3.3), encoded by WP_027126112.1 or WP_051209867.1.
- 1.5 O2 + Protoporphyrinogen IX => 3 H2O + Protoporphyrin in the cytosol. Protoporphyrinogen oxidase (aerobic) (EC 1.3.3.4), encoded by WP_027126121.1 or WP_027126685.1.
- Fe2+ + Protoporphyrin => 2 H+ + Protoheme in the cytosol. Ferrochelatase (EC 4.99.1.1), encoded by WP_027126119.1.
- 2 S-Adenosyl-L-methionine + Coproporphyrinogen III => 2 CO2 + 2 5'-Deoxyadenosine + 2 L-Methionine + Protoporphyrinogen IX in the cytosol. Oxygen Independent coproporphyrinogen-III oxidase (EC 1.3.99.22), encoded by WP_035478776.1.
- 5'-Deoxyadenosine + H2O => 5'-deoxyribose + Adenine in the cytosol. 5'-deoxyadenosine nuclosidase, no gene assigned.
- L-Glutamate + 2-Oxo-3-hydroxy-4-phosphobutanoate <=> 2-Oxoglutarate + O-Phospho-4-hydroxy-L-threonine in the cytosol. O-Phospho-4-hydroxy-L-threonine:2-oxoglutarate aminotransferase (EC 2.6.1.52), no gene assigned.
- 2-Oxoglutarate + H+ + Thiamine diphosphate => CO2 + Succinate semialdehyde-thiamin diphosphate anion in the cytosol. 2-oxoglutarate decarboxylase (EC 4.1.1.71), no gene assigned.
- Isochorismate + Succinate semialdehyde-thiamin diphosphate anion => 2-Succinyl-6-hydroxy-2,4-cyclohexadiene-1-carboxylate + Pyruvate + Thiamine diphosphate in the cytosol. 2-succinyl-6-hydroxy-2,4-cyclohexadiene 1-carboxylate synthase, encoded by WP_027126622.1.
- 2-Succinyl-6-hydroxy-2,4-cyclohexadiene-1-carboxylate => H2O + O-Succinylbenzoate in the cytosol. O-succinylbenzoate-CoA synthase (EC 4.2.1.113), encoded by WP_027126616.1.
- ATP + CoA + O-Succinylbenzoate => AMP + Diphosphate + O-Succinylbenzoyl-CoA in the cytosol. O-succinylbenzoate-CoA ligase (EC 6.2.1.26), encoded by WP_027126614.1.
- O-Succinylbenzoyl-CoA => CoA + 1,4-Dihydroxy-2-naphthoate in the cytosol. Naphthoate synthase (EC 4.1.3.36), encoded by WP_027126619.1.
- 1,4-Dihydroxy-2-naphthoate + All-trans-Octaprenyl diphosphate => 2-Demethylmenaquinone 8 + CO2 + H+ + Diphosphate in the cytosol. 1,4-dihydroxy-2-naphthoate octaprenyltransferase, encoded by WP_027126618.1.
- 2-Demethylmenaquinone 8 + S-Adenosyl-L-methionine => S-Adenosyl-L-homocysteine + H+ + Menaquinone 8 in the cytosol. S-adenosylmethione:2-demethylmenaquinone methyltransferase, encoded by WP_027126012.1.
- 1,4-Dihydroxy-2-naphthoate + H+ + All-trans-Octaprenyl diphosphate => 2-Demethylmenaquinol 8 + CO2 + Diphosphate in the cytosol. 1,4-dihydroxy-2-naphthoate octaprenyltransferase (EC 2.5.1.74), encoded by WP_027126618.1.
- 2-Demethylmenaquinol 8 + S-Adenosyl-L-methionine => S-Adenosyl-L-homocysteine + H+ + Menaquinol 8 in the cytosol. S-adenosylmethione:2-demthylmenaquinole methyltransferase (menaquinone 8) (EC 2.1.1.163), encoded by WP_027124356.1 or WP_027124379.1 or WP_027126012.1.
- H2O + O-Phospho-4-hydroxy-L-threonine => 4-Hydroxy-L-threonine + Phosphate in the cytosol. 4-Hydroxy-L-threonine synthase (EC 4.2.3.1), encoded by WP_027126867.1.
- 4-Hydroxy-L-threonine + ATP => ADP + H+ + O-Phospho-4-hydroxy-L-threonine in the cytosol. 4-Hydroxy-L-threonine kinase (EC 2.7.1), encoded by WP_035479838.1.
- L-Aspartate + H+ => Beta-Alanine + CO2 in the cytosol. Aspartate 1-decarboxylase (EC 4.1.1.15), encoded by WP_027125361.1 or WP_027125623.1.
- Beta-Alanine + ATP + (R)-Pantoate => AMP + H+ + (R)-Pantothenate + Diphosphate in the cytosol. Pantothenate synthase (EC 6.3.2.1), encoded by WP_027125622.1.
- ATP + (R)-Pantothenate => D-4'-Phosphopantothenate + ADP + H+ in the cytosol. Pantothenate kinase (EC 2.7.1.33), encoded by WP_027124619.1 or WP_027127126.1.
- D-4'-Phosphopantothenate + CTP + L-Cysteine => N-((R)-4-Phosphopantothenoyl)-L-cysteine + CMP + H+ + Diphosphate in the cytosol. Phosphopantothenate-cysteine ligase (EC 6.3.2.5), encoded by WP_027126697.1.
- N-((R)-4-Phosphopantothenoyl)-L-cysteine + H+ => CO2 + Pantetheine 4'-phosphate in the cytosol. Phosphopantothenoylcysteine decarboxylase (EC 4.1.1.36), encoded by WP_027126697.1.
- ATP + H+ + Pantetheine 4'-phosphate => Dephospho-CoA + Diphosphate in the cytosol. Pantetheine-phosphate adenylyltransferase (EC 2.7.7.3), encoded by WP_027125379.1.
- ATP + Dephospho-CoA => ADP + CoA + H+ in the cytosol. Dephospho-CoA kinase (EC 2.7.1.24), encoded by WP_027126703.1.
- L-Aspartate + O2 => H+ + Hydrogen peroxide + Iminoaspartate in the cytosol. L-aspartate oxidase (EC 1.4.3.16), no gene assigned.
- Dihydroxyacetone phosphate + Iminoaspartate => 2 H2O + Phosphate + Quinolinate in the cytosol. Quinolinate synthase (EC 2.5.1.72), no gene assigned.
- 2 H+ + 5-Phospho-alpha-D-ribose 1-diphosphate + Quinolinate => CO2 + Nicotinate D-ribonucleotide + Diphosphate in the cytosol. Nicotinate-nucleotide diphosphorylase (carboxylating) (EC 2.4.2.19), encoded by WP_027124830.1.
- Dethiobiotin + 2 Sulfur <=> Biotin + Hydrogen sulfide in the cytosol. Biotin synthase (EC 2.8.1.6), no gene assigned.
- D-Ribulose 5-phosphate => 3,4-dihydroxy-2-butanone 4-phosphate + Formate + H+ in the cytosol. 3,4-Dihydroxy-2-butanone-4-phosphate synthase (EC 4.1.99.12), encoded by WP_027125059.1.
- 4-(1-D-Ribitylamino)-5-aminouracil + 3,4-dihydroxy-2-butanone 4-phosphate => 6,7-Dimethyl-8-(1-D-ribityl)lumazine + 2 H2O + Phosphate in the cytosol. Riboflavin synthase (EC 2.5.1.78), encoded by WP_027125515.1 or WP_027127664.1.
- 2 6,7-Dimethyl-8-(1-D-ribityl)lumazine => 4-(1-D-Ribitylamino)-5-aminouracil + Riboflavin in the cytosol. Riboflavin synthase (EC 2.5.1.9), encoded by WP_027125515.1.
- ATP + Riboflavin => ADP + FMN + H+ in the cytosol. Riboflavin kinase (EC 2.7.1.26), encoded by WP_051210021.1.
- ATP + FMN + H+ => FAD + Diphosphate in the cytosol. FMN adenylyltransferase (EC 2.7.7.2), encoded by WP_051210021.1.
- FMN + H+ + NADH => Reduced FMN + NAD+ in the cytosol. FMN reductase (EC 1.5.1.42), encoded by WP_027126812.1 or WP_027126879.1 or WP_027127477.1.
- FMN + H+ + NADPH => Reduced FMN + NADP+ in the cytosol. FMN reductase (EC 1.5.1.39), encoded by WP_027126879.1 or WP_027127477.1.
- 2,3-dihydroxybenzoylserine + H2O => 2,3-Dihydroxybenzoate + L-Serine in the cytosol. 2,3-dihydroxybenzoylserine hydrolase, no gene assigned.
- 2,3-Dihydroxybenzoate + ATP + H+ => (2,3-Dihydroxybenzoyl)adenylate + Diphosphate in the cytosol. 2,3-dihydroxybenzoate adenylate synthase (EC 2.7.7.58), no gene assigned.
- 3 (2,3-Dihydroxybenzoyl)adenylate + 3 L-seryl-AMP => 6 AMP + Enterochelin + 9 H+ in the cytosol. Enterochelin synthase, no gene assigned.
- ATP + H+ + L-Serine <=> Diphosphate + L-seryl-AMP in the cytosol. (L-seryl)adenylate synthase, encoded by WP_035479905.1.
- D-Erythrose 4-phosphate + H2O + NAD+ <=> 4-Phospho-D-erythronate + 2 H+ + NADH in the cytosol. Erythrose 4-phosphate dehydrogenase (EC 1.2.1.72), encoded by WP_027124412.1 or WP_027126343.1.
- 4-Phospho-D-erythronate + NAD+ <=> H+ + NADH + 2-Oxo-3-hydroxy-4-phosphobutanoate in the cytosol. Erythronate 4-phosphate (4per) dehydrogenase (EC 1.1.1.290), encoded by WP_027127521.1.
- ATP + GDP => AMP + H+ + Guanosine 3',5'-bis(diphosphate) in the cytosol. GDP diphosphokinase (EC 2.7.6.5), encoded by WP_027124576.1.
- H2O + Guanosine 3',5'-bis(diphosphate) => GDP + Diphosphate in the cytosol. Guanosine-3',5'-bis(diphosphate) 3'-diphosphatase (EC 3.1.7.2), encoded by WP_027124566.1 or WP_027124576.1.
- Reduced glutathione + H2O => Cys-Gly + L-Glutamate in the periplasm. Glutathione hydralase (periplasmic) (EC 3.4.19, 3.4.19.13), encoded by WP_027125392.1 or WP_027125437.1.
- GTP + H2O => 2-Amino-4-hydroxy-6-(erythro-1,2,3-trihydroxypropyl)dihydropteridine triphosphate + Formate + H+ in the cytosol. GTP cyclohydrolase I (EC 3.5.4.16), encoded by WP_027126101.1 or WP_027127006.1 or WP_027127157.1.
- 2-Amino-4-hydroxy-6-(erythro-1,2,3-trihydroxypropyl)dihydropteridine triphosphate + H2O => Dihydroneopterin monophosphate + H+ + Diphosphate in the cytosol. Dihydroneopterin triphosphate pyrophosphatase (EC 3.6.1.67), encoded by WP_027124759.1 or WP_027124922.1 or WP_027126744.1 or WP_035479330.1.
- Dihydroneopterin monophosphate + H2O => Dihydroneopterin + Phosphate in the cytosol. Dihydroneopterin monophosphate dephosphorylase (EC 3.6.1.-), encoded by WP_027124759.1 or WP_027124922.1 or WP_027126744.1.
- Dihydroneopterin <=> 6-hydroxymethyl dihydropterin + Glycolaldehyde in the cytosol. Dihydroneopterin aldolase reversible (EC 4.1.2.25), encoded by WP_027126605.1.
- 6-hydroxymethyl dihydropterin + ATP => 6-hydroxymethyl-dihydropterin pyrophosphate + AMP + H+ in the cytosol. 6-hydroxymethyl-dihydropterin pyrophosphokinase (EC 2.7.6.3), no gene assigned.
- GTP + 3 H2O => 2,5-Diamino-6-(ribosylamino)-4-(3H)-pyrimidinone 5'-phosphate + Formate + 2 H+ + Diphosphate in the cytosol. GTP cyclohydrolase II (25drapp) (EC 3.5.4.25), encoded by WP_027125059.1.
- 2,5-Diamino-6-(ribosylamino)-4-(3H)-pyrimidinone 5'-phosphate + H+ + H2O => 5-Amino-6-(5'-phosphoribosylamino)uracil + Ammonium in the cytosol. Diaminohydroxyphosphoribosylaminopryrimidine deaminase (25drapp) (EC 3.5.4.26), encoded by WP_027126683.1.
- 5-Amino-6-(5'-phosphoribosylamino)uracil + H+ + NADPH => 5-Amino-6-(5'-phosphoribitylamino)uracil + NADP+ in the cytosol. 5-amino-6-(5-phosphoribosylamino)uracil reductase (EC 1.1.1.193), encoded by WP_027126683.1 or (WP_027125515.1 and WP_027127664.1).
- 5-Amino-6-(5'-phosphoribitylamino)uracil + H2O => 4-(1-D-Ribitylamino)-5-aminouracil + Phosphate in the cytosol. Pyrimidine phosphatase (EC 3.1.3.-), encoded by WP_027125515.1 and WP_027127664.1.
- ATP + GTP => AMP + Guanosine 3'-diphosphate 5'-triphosphate + H+ in the cytosol. GTP diphosphokinase (EC 2.7.6.5), encoded by WP_027124576.1.
- Guanosine 3'-diphosphate 5'-triphosphate + H2O => GTP + Diphosphate in the cytosol. Guanosine 3'-diphosphate 5'-triphosphate 3'-diphosphatase (EC 3.1.7.2), encoded by WP_027124566.1 or WP_027124576.1.
- Chorismate <=> Isochorismate in the cytosol. Isochorismate synthase (EC 5.4.4.2), encoded by WP_027126623.1.
- Isopentenyl diphosphate <=> Dimethylallyl diphosphate in the cytosol. Isopentenyl-diphosphate D-isomerase (EC 5.3.3.2), encoded by WP_027124479.1 or WP_035479021.1.
- Dimethylallyl diphosphate + Isopentenyl diphosphate => Geranyl diphosphate + Diphosphate in the cytosol. Dimethylallyltranstransferase (EC 2.5.1.1), encoded by WP_027125802.1 or WP_027127463.1.
- Geranyl diphosphate + Isopentenyl diphosphate => Farnesyl diphosphate + Diphosphate in the cytosol. Geranyltranstransferase (EC 2.5.1.10), encoded by WP_027125802.1 or WP_027127463.1.
- Farnesyl diphosphate + 5 Isopentenyl diphosphate => All-trans-Octaprenyl diphosphate + 5 Diphosphate in the cytosol. Octaprenyl pyrophosphate synthase (EC 2.5.1.90), encoded by WP_027125802.1.
- Farnesyl diphosphate + 8 Isopentenyl diphosphate => 8 Diphosphate + Undecaprenyl diphosphate in the cytosol. Undecaprenyl diphosphate synthase (EC 2.5.1, 2.5.1.31, 2.5.1.), encoded by WP_027125718.1.
- H+ + Octanoyl-ACP (n-C8:0ACP) => Acyl carrier protein + Octanoate (protein bound) in the cytosol. Lipoyl(octanoyl) transferase, encoded by WP_027125842.1.
- [4Fe-4S] iron-sulfur cluster + 2 S-Adenosyl-L-methionine + H+ + NAD+ + Octanoate (protein bound) => [2Fe-2S] iron-sulfur cluster + 2 5'-Deoxyadenosine + 2 Fe2+ + Lipoate (protein bound) + 2 L-Methionine + NADH in the cytosol. Lipoate synthase, encoded by WP_027124413.1.
- [2Fe-2S] iron-sulfur cluster + S-Adenosyl-L-methionine + Dethiobiotin => [2Fe-1S] desulfurated iron-sulfur cluster + Biotin + 5'-Deoxyadenosine + H+ + L-Methionine in the cytosol. Biotin synthase, no gene assigned.
- [2Fe-1S] desulfurated iron-sulfur cluster + IscS with bound sulfur + IscU scaffold protein => 4 H+ + IscS sulfur acceptor protein + IscU with bound [2Fe-2S] cluster in the cytosol. ISC [2Fe-2S] regeneration, no gene assigned.
- L-Cysteine + IscS sulfur acceptor protein => L-Alanine + IscS with bound sulfur in the cytosol. ISC Cysteine desulfuration, encoded by WP_027125185.1.
- 4 H+ + IscU with bound [2Fe-2S] cluster => [2Fe-2S] iron-sulfur cluster + IscU scaffold protein in the cytosol. ISC [2Fe-2S] Transfer, no gene assigned.
- [2Fe-1S] desulfurated iron-sulfur cluster + ATP + H2O + SufBCD scaffold complex + SufSE with bound sulfur => ADP + 5 H+ + Phosphate + SufBCD with bound [2Fe-2S] cluster + SufSE sulfur acceptor complex in the cytosol. SUF [2Fe-2S] regeneration, encoded by WP_027127583.1 and WP_027127584.1 and WP_027127585.1 and WP_027127586.1 and WP_027127588.1.
- ATP + FADH2 + 2 Fe2+ + H2O + SufBCD with bound [2Fe-2S] cluster + 2 SufSE with bound sulfur => ADP + FAD + 7 H+ + Phosphate + SufBCD with two bound [2Fe-2S] clusters + 2 SufSE sulfur acceptor complex in the cytosol. SUF [2Fe-2S] Synthesis II, no gene assigned.
- FADH2 + 2 H+ + SufBCD with two bound [2Fe-2S] clusters => FAD + SufBCD with bound [4Fe-4S] cluster in the cytosol. SUF [4Fe-4S] Reduction, encoded by WP_027127585.1 and WP_027127586.1 and WP_027127588.1.
- 4 H+ + SufBCD with bound [4Fe-4S] cluster => [4Fe-4S] iron-sulfur cluster + SufBCD scaffold complex in the cytosol. SUF [4Fe-4S] Transfer, no gene assigned.
- 2 [4Fe-4S] iron-sulfur cluster + 2 H+ + Hydrogen peroxide => 2 [3Fe-4S] damaged iron-sulfur cluster + 2 Fe3+ + 2 H2O in the cytosol. Iron-sulfur cluster damage (peroxide, spontaneous), spontaneous (no gene).
- [3Fe-4S] damaged iron-sulfur cluster + Fe2+ => [4Fe-4S] iron-sulfur cluster in the cytosol. Iron-sulfur cluster repair, encoded by WP_027124750.1.
- L-Cysteine + SufSE sulfur acceptor complex => L-Alanine + SufSE with bound sulfur in the cytosol. SUF Cysteine desulfuration, encoded by (WP_027125205.1 and WP_027127583.1) or (WP_027127583.1 and WP_027127584.1).
- 3-Methyl-2-oxobutanoate + H2O + 5,10-Methylenetetrahydrofolate => 2-Dehydropantoate + 5,6,7,8-Tetrahydrofolate in the cytosol. 3-methyl-2-oxobutanoate hydroxymethyltransferase (EC 2.1.2.11), encoded by WP_027126635.1.
- 2-Dehydropantoate + H+ + NADPH => NADP+ + (R)-Pantoate in the cytosol. 2-dehydropantoate 2-reductase (EC 1.1.1.169), encoded by WP_027127697.1.
- H2O + NAD+ => AMP + 2 H+ + NMN in the cytosol. NAD diphosphatase (EC 3.6.1.9), encoded by WP_027126688.1.
- ATP + H+ + NMN => NAD+ + Diphosphate in the cytosol. Nicotinamide-nucleotide adenylyltransferase (EC 2.7.7.18), encoded by WP_027125591.1 or WP_027127413.1.
- ATP + NAD+ => ADP + H+ + NADP+ in the cytosol. NAD kinase (EC 2.7.1.23), encoded by WP_027125720.1.
- ATP + Deamino-NAD+ + Ammonium => AMP + H+ + NAD+ + Diphosphate in the cytosol. NAD synthase (nh3) (EC 6.3.1.5), encoded by WP_027125808.1.
- H2O + Nicotinamide => Nicotinate + Ammonium in the cytosol. Nicotinamidase (EC 3.5.1.19), encoded by WP_027126445.1.
- ATP + H2O + Nicotinate + 5-Phospho-alpha-D-ribose 1-diphosphate => ADP + Nicotinate D-ribonucleotide + Phosphate + Diphosphate in the cytosol. Nicotinic acid mononucleotide pyrophosphorylase (EC 6.3.4.21), encoded by WP_035479622.1.
- ATP + H+ + Octanoate (n-C8:0) => AMP + Octanoate (protein bound) + Diphosphate in the cytosol. Octanoate non-lipoylated apo domain ligase, encoded by WP_027124653.1.
- ATP + Pyridoxal => ADP + H+ + Pyridoxal 5'-phosphate in the cytosol. Pyridoxal kinase (EC 2.7.1.35), no gene assigned.
- ATP + Thiamin => ADP + H+ + Thiamin monophosphate in the cytosol. Thiamine kinase (EC 2.7.1.89), no gene assigned.
- ATP + Thiamin monophosphate => ADP + Thiamine diphosphate in the cytosol. Thiamine-phosphate kinase (EC 2.7.4.16), encoded by WP_027127590.1.

Subsystem: Cofactor and Prosthetic Group Biosynthesis